# RNA biosynthesis > RNA polymerase II-dependent transcription > RNA polymerase-II phosphorylation/dephosphorylation

Organism: Setaria italica
Source: MapMan bin assignment (PLAZA 5.0)

RNA biosynthesis > RNA polymerase II-dependent transcription > RNA polymerase-II phosphorylation/dephosphorylation > CTDK-I protein kinase complex (6):
Seita.3G256400, Seita.3G323100, Seita.4G088400, Seita.5G459300, Seita.6G170600, Seita.7G215400

RNA biosynthesis > RNA polymerase II-dependent transcription > RNA polymerase-II phosphorylation/dephosphorylation > group-I phosphatase (3):
Seita.1G248600 Seita.5G387600 Seita.7G176900

RNA biosynthesis > RNA polymerase II-dependent transcription > RNA polymerase-II phosphorylation/dephosphorylation > group-II phosphatase (3):
- Seita.3G255800
- Seita.1G350800
- Seita.1G350500

RNA biosynthesis > RNA polymerase II-dependent transcription > RNA polymerase-II phosphorylation/dephosphorylation > group-III phosphatase (4):
Seita.3G131200, Seita.5G261400, Seita.5G235500, Seita.7G013100

Identifier: 15.3.2
Parent bin: RNA biosynthesis > RNA polymerase II-dependent transcription
Child terms with annotated genes: RNA biosynthesis > RNA polymerase II-dependent transcription > RNA polymerase-II phosphorylation/dephosphorylation > CTDK-I protein kinase complex (6); RNA biosynthesis > RNA polymerase II-dependent transcription > RNA polymerase-II phosphorylation/dephosphorylation > group-I phosphatase (3); RNA biosynthesis > RNA polymerase II-dependent transcription > RNA polymerase-II phosphorylation/dephosphorylation > group-II phosphatase (3); RNA biosynthesis > RNA polymerase II-dependent transcription > RNA polymerase-II phosphorylation/dephosphorylation > group-III phosphatase (4)
